EMBL GEMs Clostridium merdae Marseille P2953: Galactose metabolism
Organism: Clostridium merdae Marseille P2953
4 reactions and 1 gene.
The model file names no subsystems; reactions are grouped by the subsystem or pathway that their identifiers have in BiGG, VMH, KEGG or MetaCyc, so a group may be only a fragment of its pathway.

1. 6-phospho-beta-galactosidase
   H2O + Lactose-6-phosphate -> D-Glucose + D-Galactose 6-phosphate  (cytosol)
   Genes: WP_085832562.1

2. Galactose-6-phosphate isomerase
   D-Galactose 6-phosphate <-> D-Tagatose 6-phosphate  (cytosol)

3. Beta-glucuronidase (tryptophanyl)
   H2O + Tryptophanyl-beta-D-glucuronide -> D-Glucuronate + H+ + L-Tryptophan  (cytosol)

4. Glucuronosyltransferase (tryptophanyl)
   L-Tryptophan + UDP-D-glucuronate <-> UDP + Tryptophanyl-beta-D-glucuronide  (cytosol)